Chlorocyclohexane and chlorobenzene degradation - Ruania alkalisoli
KEGG pathway halt00361
Organism: Ruania alkalisoli (Prokaryotes > Bacteria > Actinomycetota > Ruania)
Projected from a reference pathway through KEGG orthologs, so not all of it need apply to this organism.
Class: Metabolism > Xenobiotics biodegradation and metabolism

## Reactions
Chloroacetic acid => Glycolate. Chloroacetic acid + H2O <=> Glycolate + Hydrochloric acid (R05287, EC 3.8.1.2). Catalysed by 2-haloacid dehalogenase: IM660_09780.
4-Chlorocatechol => 5-Chloro-2-hydroxymuconic semialdehyde. 4-Chlorocatechol + Oxygen <=> 5-Chloro-2-hydroxymuconic semialdehyde (R05406, EC 1.13.11.2). Catalysed by catechol 2,3-dioxygenase: IM660_17525.

## Compounds on the reference map, across all species
CO2; Succinate; Catechol; Phenol; Glycolate; Hydroquinone; 2-Hydroxymuconate semialdehyde; Benzene; 4-Chlorophenol; 2-Maleylacetate; 4-Chlorocatechol; Pentachlorophenol; 2,4-Dichlorophenol; Benzene-1,2,4-triol; 3,5-Dichlorocatechol; Tetrachlorohydroquinone; 2-Chloro-cis,cis-muconate; 3-Chloro-cis,cis-muconate; 2,4-Dichlorophenoxyacetate; 2,4-Dichloro-cis,cis-muconate; cis-1,2-Dihydrobenzene-1,2-diol; cis-4-Carboxymethylenebut-2-en-4-olide; 2-Chloro-2,5-dihydro-5-oxofuran-2-acetate; cis-2-Chloro-4-carboxymethylenebut-2-en-1,4-olide; trans-2-Chloro-4-carboxymethylenebut-2-en-1,4-olide; 3-Chlorocatechol; 6-Chlorobenzene-1,2,4-triol; 2-Chloromaleylacetate; 1,2,4-Trichlorobenzene; gamma-Pentachlorocyclohexene; 1,3,4,6-Tetrachloro-1,4-cyclohexadiene; 2,4,5-Trichloro-2,5-cyclohexadiene-1-ol; 2,5-Dichloro-2,5-cyclohexadiene-1,4-diol; 2,5-Dichlorohydroquinone; Chlorohydroquinone; 2,5-Dichlorophenol; cis,cis-4-Hydroxymuconic semialdehyde; Chloroacetic acid; beta-1,2,3,4,5,6-Hexachlorocyclohexane; delta-3,4,5,6-Tetrachlorocyclohexene; Chlorobenzene; Lindane; 4-Chlorophenoxyacetate; 5-Chloro-2-hydroxymuconic semialdehyde; Protoanemonin; cis-Acetylacrylate; 1,4-Dichlorobenzene; 3,6-Dichloro-cis-1,2-dihydroxycyclohexa-3,5-diene; 3,6-Dichlorocatechol; 2,5-Dichloro-cis,cis-muconate; 2,6-Dichlorophenol; 2,6-Dichlorohydroquinone; 2,4,6-Trichlorophenol; 2,3,6-Trichlorohydroquinone; 2,4,5-Trichlorophenoxyacetic acid; 2,4,5-Trichlorophenol; 5-Chloro-1,2,4-trihydroxybenzene; 2-Hydroxy-1,4-benzoquinone; 5,6-Dichloro-1,3-cyclohexadiene; 3,4,6-Trichlorocatechol; 3,4,6-Trichloro-cis-1,2-dihydroxycyclohexa-3,5-diene; 2,3,5-Trichloro-cis,cis-muconate; 2,5-Dichloro-carboxymethylenebut-2-en-4-olide; 2,5-Dichloro-4-oxohex-2-enedioate; 2-Chloro-3-oxoadipate; 3-Chloro-cis-1,2-dihydroxycyclohexa-3,5-diene; trans-4-Carboxymethylenebut-2-en-4-olide; 2,4-Dichloroaniline; 4-Chloroaniline; beta-2,3,4,5,6-Pentachlorocyclohexanol; beta-2,3,5,6-Tetrachloro-1,4-cyclohexanediol; 3-Chloro-2-hydroxymuconic semialdehyde; 1,2,3,4-Tetrachlorobenzene; cis-Chlorobenzene dihydrodiol; Tetrachlorocatechol; Tetrachloro-cis,cis-muconate; 2,3,5-Trichlorodienelactone; 2,3,5-Trichloromaleylacetate; 2,4-Dichloro-3-oxoadipate; Chloranil; 2,6-Dichloro-p-benzoquinone; 2,5-Dichloro-p-benzoquinone; 5-Chloro-2-hydroxy-p-benzoquinone

## Related pathways
Citrate cycle (TCA cycle); Benzoate degradation; Glyoxylate and dicarboxylate metabolism
